Organism: Xylaria grammica. Proteins placed by automatic annotation (unreviewed entries).

Sub-pathway: 3,4-dihydroxybenzoate from 3-dehydroquinate
Step 1 of 2: 3-dehydroquinate dehydratase (EC 4.2.1.10). Genes: qutE (EKO27_g2411, A0A439DE14)
  3-dehydroquinate = 3-dehydroshikimate + H2O [RHEA:21096]

Pathway: 3,4-dihydroxybenzoate biosynthesis (aromatic compound metabolism) in Xylaria grammica.
